ITGA3
Organism: Ovis aries

Ligands in cell-cell communication lists:
1. ADAM9: listed by ConnectomeDB2025; inferred from the human pair; PMID 15361064
2. CSPG4: listed by ConnectomeDB2025; inferred from the human pair; PMID 15181153
3. FN1: listed by ConnectomeDB2025; inferred from the human pair; PMID 26318455
4. LAMA3: listed by ConnectomeDB2025; inferred from the human pair; PMID 16413178, 16571677, 23236172
5. LAMA4: listed by ConnectomeDB2025; inferred from the human pair; PMID 12454288
6. LAMA5: listed by ConnectomeDB2025; inferred from the human pair; PMID 16413178, 9624186
7. LAMB1: listed by ConnectomeDB2025; inferred from the human pair; PMID 9624186
8. LAMB3: listed by ConnectomeDB2025; inferred from the human pair; PMID 16413178, 2032285
9. LAMC1: listed by ConnectomeDB2025; inferred from the human pair; PMID 9624186
10. LAMC2: listed by ConnectomeDB2025; inferred from the human pair; PMID 16413178, 9624186
11. LGALS8: listed by ConnectomeDB2025; inferred from the human pair; PMID 10852818
12. NID1: listed by ConnectomeDB2025; inferred from the human pair; PMID 1527019
13. RELN: listed by ConnectomeDB2025; inferred from the human pair; PMID 10939329
14. THBS1: listed by ConnectomeDB2025; inferred from the human pair; PMID 10196234